Arginine biosynthesis - Nereida sp. NH-UV-3
KEGG pathway ner00220
Organism: Nereida sp. NH-UV-3 (Prokaryotes > Bacteria > Alphaproteobacteria > Nereida)
The steps and any description are KEGG's general ones. This genome's genes are matched to them by orthology.
Only part of this genome's gene assignments is listed here.
Class: Metabolism > Amino acid metabolism

[Ornithine-ammonia cycle (module M00978, partly present)]
1) Ammonia => L-Glutamine. ATP + L-Glutamate + Ammonia <=> ADP + Orthophosphate + L-Glutamine (R00253, EC 6.3.1.2). Catalysed by glutamine synthetase: glnA (NeNHUV3_02420).
2) L-Glutamine => Carbamoyl phosphate. Reaction R00575.
3) Carbamoyl phosphate => L-Citrulline. Reaction R01398.
4) L-Citrulline => N-(L-Arginino)succinate. ATP + L-Citrulline + L-Aspartate <=> AMP + Diphosphate + N-(L-Arginino)succinate (R01954, EC 6.3.4.5). Catalysed by argininosuccinate synthase: argG (NeNHUV3_15930).
5) N-(L-Arginino)succinate => L-Arginine. N-(L-Arginino)succinate <=> Fumarate + L-Arginine (R01086, EC 4.3.2.1). Catalysed by argininosuccinate lyase: argH (NeNHUV3_12660).
6) L-Arginine => CO2 + Ammonia. Reaction R13308.

[Further reactions]
N-Acetyl-L-glutamate => N-Acetyl-L-glutamate 5-phosphate. ATP + N-Acetyl-L-glutamate <=> ADP + N-Acetyl-L-glutamate 5-phosphate (R02649, EC 2.7.2.8). Catalysed by acetylglutamate kinase: argB (NeNHUV3_19020).
L-Glutamate <=> Ammonia. L-Glutamate + NAD+ + H2O <=> 2-Oxoglutarate + Ammonia + NADH + H+ (R00243, EC 1.4.1.3). Catalysed by glutamate dehydrogenase (NAD(P)+): gdhA (NeNHUV3_07730).
L-Glutamate <=> Ammonia. L-Glutamate + NADP+ + H2O <=> 2-Oxoglutarate + Ammonia + NADPH + H+ (R00248, EC 1.4.1.3). Catalysed by glutamate dehydrogenase (NAD(P)+): gdhA.
